A KEGG organism pathway
Organism: Agromyces aureus (Prokaryotes > Bacteria > Actinomycetota > Agromyces)
Genes are placed on KEGG's reference pathway by orthology. The organism may not use every step.

[Reaction sequence 1 (genes listed for only part of it)]
Step 1: Chorismate <=> Isochorismate (R01717, EC 5.4.4.2). Catalysed by menaquinone-specific isochorismate synthase: ATC03_01775.
Step 2: Isochorismate => 2-Succinyl-5-enolpyruvyl-6-hydroxy-3-cyclohexene-1-carboxylate. Isochorismate + 2-Oxoglutarate <=> 2-Succinyl-5-enolpyruvyl-6-hydroxy-3-cyclohexene-1-carboxylate + CO2 (R08165, EC 2.2.1.9). Catalysed by 2-succinyl-5-enolpyruvyl-6-hydroxy-3-cyclohexene-1-carboxylate synthase: ATC03_01765.
Step 3: 2-Succinyl-5-enolpyruvyl-6-hydroxy-3-cyclohexene-1-carboxylate => (1R,6R)-6-Hydroxy-2-succinylcyclohexa-2,4-diene-1-carboxylate. Reaction R08166. No gene is listed for this step.
Step 4: (1R,6R)-6-Hydroxy-2-succinylcyclohexa-2,4-diene-1-carboxylate => 2-Succinylbenzoate. 2-Succinylbenzoate + H2O <=> (1R,6R)-6-Hydroxy-2-succinylcyclohexa-2,4-diene-1-carboxylate (R04031, EC 4.2.1.113). Catalysed by o-succinylbenzoate synthase: ATC03_01710.
Step 5: 2-Succinylbenzoate => 2-Succinylbenzoyl-CoA. ATP + 2-Succinylbenzoate + CoA <=> AMP + Diphosphate + 2-Succinylbenzoyl-CoA (R04030, EC 6.2.1.26). Catalysed by o-succinylbenzoate---CoA ligase: ATC03_01745.
Step 6: 2-Succinylbenzoyl-CoA <=> 1,4-Dihydroxy-2-naphthoyl-CoA. 2-Succinylbenzoyl-CoA <=> 1,4-Dihydroxy-2-naphthoyl-CoA + H2O (R07263, EC 4.1.3.36). Catalysed by naphthoate synthase: ATC03_01740.
Step 7: 1,4-Dihydroxy-2-naphthoyl-CoA => 1,4-Dihydroxy-2-naphthoate. 1,4-Dihydroxy-2-naphthoyl-CoA + H2O <=> 1,4-Dihydroxy-2-naphthoate + CoA (R07262, EC 3.1.2.28). Catalysed by 1,4-dihydroxy-2-naphthoyl-CoA hydrolase: ATC03_17675.
Step 8: 1,4-Dihydroxy-2-naphthoate + all-trans-Polyprenyl diphosphate => Demethylmenaquinol. all-trans-Polyprenyl diphosphate + 1,4-Dihydroxy-2-naphthoate <=> Demethylmenaquinol + Diphosphate + CO2 (R10757, EC 2.5.1.74). Catalysed by 1,4-dihydroxy-2-naphthoate polyprenyltransferase: ATC03_01750.
Step 9: Demethylmenaquinol => Menaquinol. Demethylmenaquinol + S-Adenosyl-L-methionine <=> Menaquinol + S-Adenosyl-L-homocysteine (R09736, EC 2.1.1.163). Catalysed by demethylmenaquinone methyltransferase / 2-methoxy-6-polyprenyl-1,4-benzoquinol methylase: ATC03_01780.

[Further reactions]
- 2,3-Dimethyl-5-phytylquinol <=> gamma-Tocopherol (R07502, EC 5.5.1.24). Catalysed by tocopherol cyclase: ATC03_02330.
- 2-Methyl-6-phytylquinol <=> delta-Tocopherol (R07503, EC 5.5.1.24). Catalysed by tocopherol cyclase: ATC03_02330.
- 6-Geranylgeranyl-2,3-dimethylbenzene-1,4-diol => gamma-Tocotrienol. gamma-Tocotrienol <=> 6-Geranylgeranyl-2,3-dimethylbenzene-1,4-diol (R10624, EC 5.5.1.24). Catalysed by tocopherol cyclase: ATC03_02330.
- 6-Geranylgeranyl-2-methylbenzene-1,4-diol => delta-Tocotrienol. delta-Tocotrienol <=> 6-Geranylgeranyl-2-methylbenzene-1,4-diol (R10623, EC 5.5.1.24). Catalysed by tocopherol cyclase: ATC03_02330.
- 2-Methoxy-6-all-trans-polyprenyl-1,4-benzoquinol => 5-Methoxy-2-methyl-3-(all-trans-polyprenyl)benzene-1,4-diol. S-Adenosyl-L-methionine + 2-Methoxy-6-all-trans-polyprenyl-1,4-benzoquinol <=> S-Adenosyl-L-homocysteine + 5-Methoxy-2-methyl-3-(all-trans-polyprenyl)benzene-1,4-diol (R09737, EC 2.1.1.201). Catalysed by demethylmenaquinone methyltransferase / 2-methoxy-6-polyprenyl-1,4-benzoquinol methylase: ATC03_01780.
- Phylloquinone => Phylloquinol. Phylloquinone + NADH + H+ <=> Phylloquinol + NAD+ (R03816, EC 1.6.5.2). Catalysed by NAD(P)H dehydrogenase (quinone): ATC03_18550; NAD(P)H dehydrogenase (quinone): ATC03_16800.
- Menaquinone => Menaquinol. Menaquinone + H+ + NADH <=> Menaquinol + NAD+ (R02964, EC 1.6.5.2). Catalysed by NAD(P)H dehydrogenase (quinone): ATC03_18550; NAD(P)H dehydrogenase (quinone): ATC03_16800.
- 2-Polyprenyl-6-methoxy-1,4-benzoquinone + S-Adenosyl-L-methionine <=> 2-Polyprenyl-3-methyl-6-methoxy-1,4-benzoquinone + S-Adenosyl-L-homocysteine (R08774). Catalysed by demethylmenaquinone methyltransferase / 2-methoxy-6-polyprenyl-1,4-benzoquinol methylase: ATC03_01780.

The pathway described above: Ubiquinone and other terpenoid-quinone biosynthesis - Agromyces aureus
KEGG pathway agy00130
Class: Metabolism > Metabolism of cofactors and vitamins
